Glycine, serine and threonine metabolism - Halarcobacter bivalviorum
KEGG pathway hbv00260
Organism: Halarcobacter bivalviorum (Prokaryotes > Bacteria > Campylobacterota > Halarcobacter)
Projected from a reference pathway through KEGG orthologs, so not all of it need apply to this organism.
Class: Metabolism > Amino acid metabolism

Serine is derived from 3-phospho-D-glycerate, an intermediate of glycolysis, and glycine is derived from serine. Threonine is an essential amino acid, which animals cannot synthesize. In bacteria and plants, threonine is derived from aspartate.

[Threonine biosynthesis, aspartate => homoserine => threonine (module M00018, complete in this genome)]
1. L-Aspartate => 4-Phospho-L-aspartate. ATP + L-Aspartate <=> ADP + 4-Phospho-L-aspartate (R00480, EC 2.7.2.4). Catalysed by aspartate kinase: lysC (ABIV_1321), ABIV_2575.
2. 4-Phospho-L-aspartate => L-Aspartate 4-semialdehyde. L-Aspartate 4-semialdehyde + Orthophosphate + NADP+ <=> 4-Phospho-L-aspartate + NADPH + H+ (R02291, EC 1.2.1.11). Catalysed by aspartate-semialdehyde dehydrogenase: asd (ABIV_0898).
3. L-Aspartate 4-semialdehyde <=> L-Homoserine. L-Homoserine + NAD+ <=> L-Aspartate 4-semialdehyde + NADH + H+ (R01773, EC 1.1.1.3). Catalysed by homoserine dehydrogenase: hom (ABIV_0116). Alternatively: L-Homoserine + NADP+ <=> L-Aspartate 4-semialdehyde + NADPH + H+ (R01775, EC 1.1.1.3). Catalysed by homoserine dehydrogenase: hom.
4. L-Homoserine => O-Phospho-L-homoserine. ATP + L-Homoserine <=> ADP + O-Phospho-L-homoserine (R01771, EC 2.7.1.39). Catalysed by homoserine kinase: thrB (ABIV_2225).
5. O-Phospho-L-homoserine => L-Threonine. O-Phospho-L-homoserine + H2O <=> L-Threonine + Orthophosphate (R01466, EC 4.2.3.1). Catalysed by threonine synthase: thrC (ABIV_2197).

[Ectoine biosynthesis, aspartate => ectoine (module M00033, complete in this genome)]
1. L-Aspartate => 4-Phospho-L-aspartate. Reaction R00480 (lysC, ABIV_2575), as in step 1 of module M00018.
2. 4-Phospho-L-aspartate => L-Aspartate 4-semialdehyde. Reaction R02291 (asd), as in step 2 of module M00018.
3. L-Aspartate 4-semialdehyde => L-2,4-Diaminobutanoate. L-Glutamate + L-Aspartate 4-semialdehyde <=> 2-Oxoglutarate + L-2,4-Diaminobutanoate (R06977, EC 2.6.1.76). Catalysed by diaminobutyrate-2-oxoglutarate transaminase: ectB (ABIV_2579).
4. L-2,4-Diaminobutanoate => N(gamma)-Acetyldiaminobutyrate. L-2,4-Diaminobutanoate + Acetyl-CoA <=> N(gamma)-Acetyldiaminobutyrate + CoA (R06978, EC 2.3.1.178). Catalysed by L-2,4-diaminobutyric acid acetyltransferase: ectA (ABIV_2580).
5. N(gamma)-Acetyldiaminobutyrate => Ectoine. N(gamma)-Acetyldiaminobutyrate <=> H2O + Ectoine (R06979, EC 4.2.1.108). Catalysed by L-ectoine synthase: ectC (ABIV_2578).

[Serine biosynthesis, glycerate-3P => serine (module M00020, partly present)]
1. 3-Phospho-D-glycerate <=> 3-Phosphonooxypyruvate. 3-Phospho-D-glycerate + NAD+ <=> 3-Phosphonooxypyruvate + NADH + H+ (R01513, EC 1.1.1.95). Catalysed by D-3-phosphoglycerate dehydrogenase / 2-oxoglutarate reductase: serA (ABIV_2218).
2. 3-Phosphonooxypyruvate <=> O-Phospho-L-serine. Reaction R04173. No gene is listed for this step.
3. O-Phospho-L-serine => L-Serine. O-Phospho-L-serine + H2O <=> L-Serine + Orthophosphate (R00582, EC 3.1.3.3). Catalysed by phosphoserine phosphatase: serB (ABIV_2361).

[Further reactions]
  Glycine <=> L-Serine. 5,10-Methylenetetrahydrofolate + Glycine + H2O <=> Tetrahydrofolate + L-Serine (R00945, EC 2.1.2.1). Catalysed by glycine hydroxymethyltransferase: glyA2 (ABIV_0644), glyA1 (ABIV_1786).
  L-Serine => Pyruvate. L-Serine <=> Pyruvate + Ammonia (R00220, EC 4.3.1.19). Catalysed by threonine dehydratase: ilvA (ABIV_2191).
  Dihydrolipoylprotein => Lipoylprotein. Dihydrolipoylprotein + NAD+ <=> Lipoylprotein + NADH + H+ (R03815, EC 1.8.1.4). Catalysed by dihydrolipoyl dehydrogenase: lpdA (ABIV_1157).
  L-Threonine => 2-Oxobutanoate. L-Threonine <=> 2-Oxobutanoate + Ammonia (R00996, EC 4.3.1.19). Catalysed by threonine dehydratase: ilvA.
  L-Serine <=> D-Serine (R00589, EC 5.1.1.10). Catalysed by amino-acid racemase: ABIV_1077.
  L-Serine => Phosphatidylserine. CDP-diacylglycerol + L-Serine <=> CMP + Phosphatidylserine (R01800, EC 2.7.8.8). Catalysed by CDP-diacylglycerol---serine O-phosphatidyltransferase: pssA (ABIV_1348).
  L-Serine => L-Tryptophan. L-Serine + Indoleglycerol phosphate <=> L-Tryptophan + D-Glyceraldehyde 3-phosphate + H2O (R02722, EC 4.2.1.20). Catalysed by tryptophan synthase alpha chain: trpA (ABIV_0499); tryptophan synthase beta chain: trpB2 (ABIV_1778); tryptophan synthase beta chain: trpB1 (ABIV_1252).
  D-Glycerate <=> Hydroxypyruvate. D-Glycerate + NAD+ <=> Hydroxypyruvate + NADH + H+ (R01388, EC 1.1.1.81). Catalysed by glyoxylate/hydroxypyruvate reductase: ABIV_1577.
  D-Glycerate <=> Hydroxypyruvate. D-Glycerate + NADP+ <=> Hydroxypyruvate + NADPH + H+ (R01392, EC 1.1.1.79, 1.1.1.81). Catalysed by glyoxylate/hydroxypyruvate reductase: ABIV_1577.
  2-Phospho-D-glycerate <=> 3-Phospho-D-glycerate (R01518, EC 5.4.2.12). Catalysed by 2,3-bisphosphoglycerate-independent phosphoglycerate mutase: pgm (ABIV_0363).

[Compounds on the reference map, across all species]
CO2; Ammonia; Pyruvate; Glycine; Glyoxylate; L-Aspartate; L-Serine; L-Tryptophan; L-Cysteine; Tetrahydrofolate; 2-Oxobutanoate; Choline; 5,10-Methylenetetrahydrofolate; Hydroxypyruvate; L-Threonine; 3-Phospho-D-glycerate; Sarcosine; D-Glycerate; L-Homoserine; Creatine; 5-Aminolevulinate; L-Aspartate 4-semialdehyde; Methylglyoxal; Betaine aldehyde; Guanidinoacetate; 2-Phospho-D-glycerate; Betaine; D-Serine; 1,3-Diaminopropane; O-Phospho-L-serine; N,N-Dimethylglycine; O-Phospho-L-homoserine; [Protein]-S8-aminomethyldihydrolipoyllysine; Aminoacetone; Lipoylprotein; L-Cystathionine; Phosphatidylserine; Dihydrolipoylprotein; 4-Phospho-L-aspartate; (R)-1-Aminopropan-2-ol; 3-Phosphonooxypyruvate; L-2,4-Diaminobutanoate; L-2-Amino-3-oxobutanoic acid; L-Allothreonine; Ectoine; N(gamma)-Acetyldiaminobutyrate; 5-Hydroxyectoine; N(alpha)-Acetyl-L-2,4-diaminobutyrate

[Modules complete in this genome]
  Ectoine biosynthesis, aspartate => ectoine (M00033)
  Threonine biosynthesis, aspartate => homoserine => threonine (M00018)

[Related pathways]
  Glycolysis / Gluconeogenesis; Citrate cycle (TCA cycle); Purine metabolism; Alanine, aspartate and glutamate metabolism; Cysteine and methionine metabolism; Valine, leucine and isoleucine biosynthesis; Lysine biosynthesis; Arginine and proline metabolism; Cyanoamino acid metabolism; D-Amino acid metabolism; Glycerophospholipid metabolism; Pyruvate metabolism; Glyoxylate and dicarboxylate metabolism; Propanoate metabolism; Methane metabolism; Porphyrin metabolism; Sulfur metabolism
